Organism: Callorhinchus milii. Proteins placed by automatic annotation (unreviewed entries).

Sub-pathway: phosphatidylcholine from phosphocholine
Step 1 of 2: choline-phosphate cytidylyltransferase (EC 2.7.7.15). Genes: V9KR94, V9KT77, V9L1B3, pcyt1ba (A0A4W3HAW8), ENSCMIG00000013355.1 (A0A4W3IL20)
  phosphocholine + CTP + H(+) = CDP-choline + diphosphate [RHEA:18997]

Not placed at a step:
Member: phosphatidylethanolamine N-methyltransferase (EC 2.1.1.17); phosphatidyl-N-methylethanolamine N-methyltransferase (EC 2.1.1.71). Genes: PEMT (A0A4W3JRP5)
  a 1,2-diacyl-sn-glycero-3-phosphoethanolamine + S-adenosyl-L-methionine = a 1,2-diacyl-sn-glycero-3-phospho-N-methylethanolamine + S-adenosyl-L-homocysteine + H(+) [RHEA:11164]
  a 1,2-diacyl-sn-glycero-3-phospho-N,N-dimethylethanolamine + S-adenosyl-L-methionine = a 1,2-diacyl-sn-glycero-3-phosphocholine + S-adenosyl-L-homocysteine + H(+) [RHEA:32739]
  a 1,2-diacyl-sn-glycero-3-phospho-N-methylethanolamine + S-adenosyl-L-methionine = a 1,2-diacyl-sn-glycero-3-phospho-N,N-dimethylethanolamine + S-adenosyl-L-homocysteine + H(+) [RHEA:32735]
  1,2-di-(9Z,12Z-octadecadienoyl)-sn-glycero-3-phospho-N-methylethanolamine + S-adenosyl-L-methionine = 1,2-di-(9Z,12Z-octadecadienoyl)-sn-glycero-3-phospho-N,N-dimethylethanolamine + S-adenosyl-L-homocysteine + H(+) [RHEA:70743]
  1,2-di-(9Z,12Z,15Z-octadecatrienoyl)-sn-glycero-3-phospho-N,N-dimethylethanolamine + S-adenosyl-L-methionine = 1,2-di-(9Z,12Z,15Z-octadecatrienoyl)-sn-glycero-3-phosphocholine + S-adenosyl-L-homocysteine + H(+) [RHEA:70759]
  1,2-di-(9Z,12Z-octadecadienoyl)-sn-glycero-3-phosphoethanolamine + S-adenosyl-L-methionine = 1,2-di-(9Z,12Z-octadecadienoyl)-sn-glycero-3-phospho-N-methylethanolamine + S-adenosyl-L-homocysteine + H(+) [RHEA:70739]
  1-hexadecanoyl-2-(4Z,7Z,10Z,13Z,16Z,19Z-docosahexaenoyl)-sn-glycero-3-phospho-N-methylethanolamine + S-adenosyl-L-methionine = 1-hexadecanoyl-2-(4Z,7Z,10Z,13Z,16Z,19Z-docosahexaenoyl)-sn-glycero-3-phospho-N,N-dimethylethanolamine + S-adenosyl-L-homocysteine + H(+) [RHEA:70767]
  1-hexadecanoyl-2-(4Z,7Z,10Z,13Z,16Z,19Z-docosahexaenoyl)-sn-glycero-3-phosphoethanolamine + S-adenosyl-L-methionine = 1-hexadecanoyl-2-(4Z,7Z,10Z,13Z,16Z,19Z-docosahexaenoyl)-sn-glycero-3-phospho-N-methylethanolamine + S-adenosyl-L-homocysteine + H(+) [RHEA:70763]
  1,2-di-(9Z,12Z-octadecadienoyl)-sn-glycero-3-phospho-N,N-dimethylethanolamine + S-adenosyl-L-methionine = 1,2-di-(9Z,12Z-octadecadienoyl)-sn-glycero-3-phosphocholine + S-adenosyl-L-homocysteine + H(+) [RHEA:70747]
  1,2-di-(9Z-octadecenoyl)-sn-glycero-3-phospho-N-methylethanolamine + S-adenosyl-L-methionine = 1,2-di-(9Z-octadecenoyl)-sn-glycero-3-phospho-N,N-dimethylethanolamine + S-adenosyl-L-homocysteine + H(+) [RHEA:46112]
  1,2-di-(9Z,12Z,15Z-octadecatrienoyl)-sn-glycero-3-phospho-N-methylethanolamine + S-adenosyl-L-methionine = 1,2-di-(9Z,12Z,15Z-octadecatrienoyl)-sn-glycero-3-phospho-N,N-dimethylethanolamine + S-adenosyl-L-homocysteine + H(+) [RHEA:70755]
  1,2-di-(9Z-octadecenoyl)-sn-glycero-3-phospho-N,N-dimethylethanolamine + S-adenosyl-L-methionine = 1,2-di-(9Z-octadecenoyl)-sn-glycero-3-phosphocholine + S-adenosyl-L-homocysteine + H(+) [RHEA:70623]
  1,2-di-(9Z,12Z,15Z-octadecatrienoyl)-sn-glycero-3-phosphoethanolamine + S-adenosyl-L-methionine = 1,2-di-(9Z,12Z,15Z-octadecatrienoyl)-sn-glycero-3-phospho-N-methylethanolamine + S-adenosyl-L-homocysteine + H(+) [RHEA:70751]
  1,2-di-(9Z-octadecenoyl)-sn-glycero-3-phosphoethanolamine + S-adenosyl-L-methionine = 1,2-di-(9Z-octadecenoyl)-sn-glycero-3-phospho-N-methylethanolamine + S-adenosyl-L-homocysteine + H(+) [RHEA:70619]
  1-hexadecanoyl-2-(4Z,7Z,10Z,13Z,16Z,19Z-docosahexaenoyl)-sn-glycero-3-phospho-N,N-dimethylethanolamine + S-adenosyl-L-methionine = 1-hexadecanoyl-2-(4Z,7Z,10Z,13Z,16Z,19Z-docosahexaenoyl)-sn-glycero-3-phosphocholine + S-adenosyl-L-homocysteine + H(+) [RHEA:70771]
Member. Genes: V9L571
  1,2-di-(9Z,12Z,15Z-octadecatrienoyl)-sn-glycero-3-phosphoethanolamine + S-adenosyl-L-methionine = 1,2-di-(9Z,12Z,15Z-octadecatrienoyl)-sn-glycero-3-phospho-N-methylethanolamine + S-adenosyl-L-homocysteine + H(+) [RHEA:70751]
  1-hexadecanoyl-2-(4Z,7Z,10Z,13Z,16Z,19Z-docosahexaenoyl)-sn-glycero-3-phospho-N,N-dimethylethanolamine + S-adenosyl-L-methionine = 1-hexadecanoyl-2-(4Z,7Z,10Z,13Z,16Z,19Z-docosahexaenoyl)-sn-glycero-3-phosphocholine + S-adenosyl-L-homocysteine + H(+) [RHEA:70771]
  1,2-di-(9Z-octadecenoyl)-sn-glycero-3-phospho-N-methylethanolamine + S-adenosyl-L-methionine = 1,2-di-(9Z-octadecenoyl)-sn-glycero-3-phospho-N,N-dimethylethanolamine + S-adenosyl-L-homocysteine + H(+) [RHEA:46112]
  1,2-di-(9Z-octadecenoyl)-sn-glycero-3-phospho-N,N-dimethylethanolamine + S-adenosyl-L-methionine = 1,2-di-(9Z-octadecenoyl)-sn-glycero-3-phosphocholine + S-adenosyl-L-homocysteine + H(+) [RHEA:70623]
  1,2-di-(9Z,12Z-octadecadienoyl)-sn-glycero-3-phospho-N-methylethanolamine + S-adenosyl-L-methionine = 1,2-di-(9Z,12Z-octadecadienoyl)-sn-glycero-3-phospho-N,N-dimethylethanolamine + S-adenosyl-L-homocysteine + H(+) [RHEA:70743]
  1,2-di-(9Z,12Z-octadecadienoyl)-sn-glycero-3-phospho-N,N-dimethylethanolamine + S-adenosyl-L-methionine = 1,2-di-(9Z,12Z-octadecadienoyl)-sn-glycero-3-phosphocholine + S-adenosyl-L-homocysteine + H(+) [RHEA:70747]
  1,2-di-(9Z,12Z,15Z-octadecatrienoyl)-sn-glycero-3-phospho-N-methylethanolamine + S-adenosyl-L-methionine = 1,2-di-(9Z,12Z,15Z-octadecatrienoyl)-sn-glycero-3-phospho-N,N-dimethylethanolamine + S-adenosyl-L-homocysteine + H(+) [RHEA:70755]
  1,2-di-(9Z,12Z-octadecadienoyl)-sn-glycero-3-phosphoethanolamine + S-adenosyl-L-methionine = 1,2-di-(9Z,12Z-octadecadienoyl)-sn-glycero-3-phospho-N-methylethanolamine + S-adenosyl-L-homocysteine + H(+) [RHEA:70739]
  1-hexadecanoyl-2-(4Z,7Z,10Z,13Z,16Z,19Z-docosahexaenoyl)-sn-glycero-3-phospho-N-methylethanolamine + S-adenosyl-L-methionine = 1-hexadecanoyl-2-(4Z,7Z,10Z,13Z,16Z,19Z-docosahexaenoyl)-sn-glycero-3-phospho-N,N-dimethylethanolamine + S-adenosyl-L-homocysteine + H(+) [RHEA:70767]
  1,2-di-(9Z,12Z,15Z-octadecatrienoyl)-sn-glycero-3-phospho-N,N-dimethylethanolamine + S-adenosyl-L-methionine = 1,2-di-(9Z,12Z,15Z-octadecatrienoyl)-sn-glycero-3-phosphocholine + S-adenosyl-L-homocysteine + H(+) [RHEA:70759]
  1,2-di-(9Z-octadecenoyl)-sn-glycero-3-phosphoethanolamine + S-adenosyl-L-methionine = 1,2-di-(9Z-octadecenoyl)-sn-glycero-3-phospho-N-methylethanolamine + S-adenosyl-L-homocysteine + H(+) [RHEA:70619]
  1-hexadecanoyl-2-(4Z,7Z,10Z,13Z,16Z,19Z-docosahexaenoyl)-sn-glycero-3-phosphoethanolamine + S-adenosyl-L-methionine = 1-hexadecanoyl-2-(4Z,7Z,10Z,13Z,16Z,19Z-docosahexaenoyl)-sn-glycero-3-phospho-N-methylethanolamine + S-adenosyl-L-homocysteine + H(+) [RHEA:70763]
Other members. Genes: pcyt1ba (A0A4W3HAW3)

Pathway: phosphatidylcholine biosynthesis (phospholipid metabolism) in Callorhinchus milii.
